Porphyrin and chlorophyll metabolism in unclassified Clostridiales 4 (metagenomic species pangenome msp_0790)
Subsystem of Gut microbiome atlas model msp_0790, a genome-scale metabolic model of unclassified Clostridiales 4 (metagenomic species pangenome msp_0790). It holds 8 reactions.
The model file names no subsystems; reactions are grouped by the subsystem or pathway that their identifiers have in BiGG, VMH, KEGG or MetaCyc, so a group may be only a fragment of its pathway.

1. 5-Aminolevulinate hydro-lyase(adding 5-aminolevulinate and, EC 4.2.1.24
   2 5-Aminolevulinate => 2 H2O + H+ + Porphobilinogen  (cytosol)

2. Porphobilinogen ammonia-lyase (polymerizing), EC 2.5.1.61, 4.3.1.8
   H2O + 4 Porphobilinogen => 4 NH3 + Hydroxymethylbilane  (cytosol)

3. Hydroxymethylbilane hydro-lyase(cyclizing), EC 4.2.1.75
   Hydroxymethylbilane <=> H2O + UroporphyrinogenIII  (cytosol)

4. Protoporphyrin ferro-lyase, EC 4.99.1.1
   Protoporphyrin + Fe2+ => Heme + 2 H+  (cytosol)

5. (S)-4-Amino-5-oxopentanoate 4,5-aminomutase, EC 5.4.3.8
   5-Aminolevulinate <=> L-Glutamate1-semialdehyde  (cytosol)

6. L-glutamate-semialdehyde: NADP+, EC 1.2.1.70
   NADPH + H+ + L-Glutamyl-tRNA-Glu <=> NADP + L-Glutamate1-semialdehyde + tRNA-Glu  (cytosol)

7. L-Glutamate:tRNA(Glu) ligase (AMP-forming), EC 6.1.1.17, 6.1.1.24
   ATP + L-Glutamate + H+ + tRNA-Glu => PPi + AMP + L-Glutamyl-tRNA-Glu  (cytosol)

8. coproporphyrinogen-III:S-adenosyl-L-methionine, EC 1.3.99.22
   2 S-Adenosyl-L-methionine + CoproporphyrinogenIII <=> 2 CO2 + 2 L-Methionine + ProtoporphyrinogenIX + 2 5'-Deoxyadenosine  (cytosol)